IMP biosynthesis via de novo pathway in Acinetobacter parvus DSM 16617 = CIP 108168

Class: Purine metabolism. Proteins placed by automatic annotation (unreviewed entries).

Sub-pathway: IMP from 5-formamido-1-(5-phospho-D-ribosyl)imidazole-4-carboxamide
Step 1 of 1: IMP cyclohydrolase (EC 3.5.4.10); phosphoribosylaminoimidazolecarboxamide formyltransferase (EC 2.1.2.3). Genes: purH (F988_01832, N8RQW3)
  IMP + H2O = 5-formamido-1-(5-phospho-D-ribosyl)imidazole-4-carboxamide [RHEA:18445]
  (6R)-10-formyltetrahydrofolate + 5-amino-1-(5-phospho-beta-D-ribosyl)imidazole-4-carboxamide = 5-formamido-1-(5-phospho-D-ribosyl)imidazole-4-carboxamide + (6S)-5,6,7,8-tetrahydrofolate [RHEA:22192]

Sub-pathway: N(1)-(5-phospho-D-ribosyl)glycinamide from 5-phospho-alpha-D-ribose 1-diphosphate
Step 1 of 2: amidophosphoribosyltransferase (EC 2.4.2.14). Genes: purF (F988_00437, N8QFH9)
  5-phospho-beta-D-ribosylamine + L-glutamate + diphosphate = 5-phospho-alpha-D-ribose 1-diphosphate + L-glutamine + H2O [RHEA:14905]
Step 2 of 2: phosphoribosylamine--glycine ligase (EC 6.3.4.13). Genes: purD (F988_01833, N8QBI5)
  5-phospho-beta-D-ribosylamine + glycine + ATP = N(1)-(5-phospho-beta-D-ribosyl)glycinamide + ADP + phosphate + H(+) [RHEA:17453]

Sub-pathway: N(2)-formyl-N(1)-(5-phospho-D-ribosyl)glycinamide from N(1)-(5-phospho-D-ribosyl)glycinamide (10-formyl THF route)
Step 1 of 1: phosphoribosylglycinamide formyltransferase 1 (EC 2.1.2.2). Genes: purN (F988_01918, N8RNN2)
  N(1)-(5-phospho-beta-D-ribosyl)glycinamide + (6R)-10-formyltetrahydrofolate = N(2)-formyl-N(1)-(5-phospho-beta-D-ribosyl)glycinamide + (6S)-5,6,7,8-tetrahydrofolate + H(+) [RHEA:15053]

Sub-pathway: N(2)-formyl-N(1)-(5-phospho-D-ribosyl)glycinamide from N(1)-(5-phospho-D-ribosyl)glycinamide (formate route)
Step 1 of 1: phosphoribosylglycinamide formyltransferase 2 (EC 6.3.1.21). Genes: purT (F988_00511, N8RT15)
  N(1)-(5-phospho-beta-D-ribosyl)glycinamide + formate + ATP = N(2)-formyl-N(1)-(5-phospho-beta-D-ribosyl)glycinamide + ADP + phosphate + H(+) [RHEA:24829]

Sub-pathway: 5-amino-1-(5-phospho-D-ribosyl)imidazole from N(2)-formyl-N(1)-(5-phospho-D-ribosyl)glycinamide
Step 1 of 2: phosphoribosylformylglycinamidine synthase (EC 6.3.5.3). Genes: purL (F988_01894, N8RR30)
  N(2)-formyl-N(1)-(5-phospho-beta-D-ribosyl)glycinamide + L-glutamine + ATP + H2O = 2-formamido-N(1)-(5-O-phospho-beta-D-ribosyl)acetamidine + L-glutamate + ADP + phosphate + H(+) [RHEA:17129]
Step 2 of 2: phosphoribosylformylglycinamidine cyclo-ligase (EC 6.3.3.1). Genes: purM (F988_01917, N8QAD5)
  2-formamido-N(1)-(5-O-phospho-beta-D-ribosyl)acetamidine + ATP = 5-amino-1-(5-phospho-beta-D-ribosyl)imidazole + ADP + phosphate + H(+) [RHEA:23032]

Sub-pathway: 5-amino-1-(5-phospho-D-ribosyl)imidazole-4-carboxylate from 5-amino-1-(5-phospho-D-ribosyl)imidazole (N5-CAIR route)
Step 1 of 2: 5-(carboxyamino)imidazole ribonucleotide synthase (EC 6.3.4.18). Genes: purK (F988_02843, N8Q8A5)
  5-amino-1-(5-phospho-beta-D-ribosyl)imidazole + hydrogencarbonate + ATP = 5-carboxyamino-1-(5-phospho-D-ribosyl)imidazole + ADP + phosphate + 2 H(+) [RHEA:19317]
Step 2 of 2: 5-(carboxyamino)imidazole ribonucleotide mutase (EC 5.4.99.18). Genes: purE (F988_02844, N8RLN6)
  5-carboxyamino-1-(5-phospho-D-ribosyl)imidazole + H(+) = 5-amino-1-(5-phospho-D-ribosyl)imidazole-4-carboxylate [RHEA:13193]

Sub-pathway: 5-amino-1-(5-phospho-D-ribosyl)imidazole-4-carboxamide from 5-amino-1-(5-phospho-D-ribosyl)imidazole-4-carboxylate
Step 1 of 2: phosphoribosylaminoimidazolesuccinocarboxamide synthase (EC 6.3.2.6). Genes: purC (F988_02767, N8Q8R3)
  5-amino-1-(5-phospho-D-ribosyl)imidazole-4-carboxylate + L-aspartate + ATP = (2S)-2-[5-amino-1-(5-phospho-beta-D-ribosyl)imidazole-4-carboxamido]succinate + ADP + phosphate + 2 H(+) [RHEA:22628]
Step 2 of 2: adenylosuccinate lyase (EC 4.3.2.2). Genes: F988_01476 (N8RQ36)
  N(6)-(1,2-dicarboxyethyl)-AMP = fumarate + AMP [RHEA:16853]
  (2S)-2-[5-amino-1-(5-phospho-beta-D-ribosyl)imidazole-4-carboxamido]succinate = 5-amino-1-(5-phospho-beta-D-ribosyl)imidazole-4-carboxamide + fumarate [RHEA:23920]

Sub-pathway: formate from 10-formyl-5,6,7,8-tetrahydrofolate
Step 1 of 1: formyltetrahydrofolate deformylase (EC 3.5.1.10). Genes: purU (F988_00168, N8QGC3)
  (6R)-10-formyltetrahydrofolate + H2O = (6S)-5,6,7,8-tetrahydrofolate + formate + H(+) [RHEA:19833]
